Organism: Davidia involucrata
Source: MapMan bin assignment (PLAZA 5.0)

Genes assigned to this bin (3):
- Dinv15334
- Dinv26596
- Dinv21307

MapMan bin: Secondary metabolism > terpenoids > mevalonate pathway > acetyl-CoA C-acyltransferase
Identifier: 9.1.1.1
Parent bin: Secondary metabolism > terpenoids > mevalonate pathway
